Pathway: Phenylalanine metabolism - Gluconobacter oxydans H24
KEGG pathway goh00360
Organism: Gluconobacter oxydans H24 (Prokaryotes > Bacteria > Alphaproteobacteria > Gluconobacter)
Projected from a reference pathway through KEGG orthologs, so not all of it need apply to this organism.
Class: Metabolism > Amino acid metabolism

[Reactions]
  Phenylpyruvate <=> L-Phenylalanine. L-Phenylalanine + 2-Oxoglutarate <=> Phenylpyruvate + L-Glutamate (R00694, EC 2.6.1.1, 2.6.1.9). Catalysed by aspartate aminotransferase: B932_2289, B932_2290; histidinol-phosphate aminotransferase: B932_0330, B932_2746.
  D-Phenylalanine => Phenylpyruvate. D-Phenylalanine + H2O + Quinone <=> Phenylpyruvate + Ammonia + Hydroquinone (R01374, EC 1.4.5.1). Catalysed by D-amino-acid dehydrogenase: B932_0725, B932_2972.
  L-Phenylalanine => 2-Phenylacetamide. L-Phenylalanine + Oxygen <=> 2-Phenylacetamide + CO2 (R00698, EC 1.11.1.21). Catalysed by catalase-peroxidase: B932_2236.
  L-Phenylalanine => Phenethylamine. L-Phenylalanine <=> Phenethylamine + CO2 (R00699, EC 4.1.1.28). Catalysed by aromatic-L-amino-acid/L-tryptophan decarboxylase: B932_2473.
